EMBL GEMs Ramlibacter tataouinensis 5 10: Threonine and Lysine Metabolism
Organism: Ramlibacter tataouinensis 5 10
13 reactions and 16 genes.
The model file names no subsystems; reactions are grouped by the subsystem or pathway that their identifiers have in BiGG, VMH, KEGG or MetaCyc, so a group may be only a fragment of its pathway.

1. Aspartate-semialdehyde dehydrogenase (ASAD), EC 1.2.1.11
   L-Aspartate 4-semialdehyde + Nicotinamide adenine dinucleotide phosphate + Phosphate <-> 4-Phospho-L-aspartate + H+ + Nicotinamide adenine dinucleotide phosphate - reduced  (cytosol)
   Genes: WP_061496137.1

2. Aspartate kinase (ASPK), EC 2.7.2.4
   L-Aspartate + ATP <-> 4-Phospho-L-aspartate + ADP  (cytosol)
   Genes: WP_061495591.1

3. L-allo-threonine dehydrogenase (ATHRDHr), EC 1.1.1.381
   L-Allo-threonine + Nicotinamide adenine dinucleotide phosphate <-> L-2-Amino-3-oxobutanoate + H+ + Nicotinamide adenine dinucleotide phosphate - reduced  (cytosol)
   Genes: WP_061495747.1 or WP_082792904.1

4. Dihydrodipicolinate synthase (DHDPS)
   L-Aspartate 4-semialdehyde + Pyruvate -> 2,3-Dihydrodipicolinate + H+ + 2 H2O  (cytosol)
   Genes: WP_061495751.1 or WP_061500262.1

5. Dihydrodipicolinate reductase (NADPH) (DHDPRy), EC 1.3.1.26
   2,3-Dihydrodipicolinate + H+ + Nicotinamide adenine dinucleotide phosphate - reduced -> Nicotinamide adenine dinucleotide phosphate + 2,3,4,5-Tetrahydrodipicolinate  (cytosol)
   Genes: WP_082793051.1

6. Tetrahydrodipicolinate succinylase (THDPS), EC 2.3.1.117
   H2O + Succinyl-CoA + 2,3,4,5-Tetrahydrodipicolinate -> Coenzyme A + N-Succinyl-2-L-amino-6-oxoheptanedioate  (cytosol)
   Genes: WP_061500553.1 or WP_061503541.1

7. Succinyldiaminopimelate transaminase (SDPTA), EC 2.6.1.17
   2-Oxoglutarate + N-Succinyl-LL-2,6-diaminoheptanedioate <-> L-Glutamate + N-Succinyl-2-L-amino-6-oxoheptanedioate  (cytosol)
   Genes: WP_061503540.1

8. Homoserine kinase (HSK), EC 2.7.1.39
   ATP + L-Homoserine -> ADP + H+ + O-Phospho-L-homoserine  (cytosol)
   Genes: WP_061502217.1

9. Threonine synthase (THRS), EC 4.2.3.1
   H2O + O-Phospho-L-homoserine -> Phosphate + L-Threonine  (cytosol)
   Genes: WP_061503014.1

10. Succinyl-diaminopimelate desuccinylase (SDPDS), EC 3.5.1.18
   H2O + N-Succinyl-LL-2,6-diaminoheptanedioate -> LL-2,6-Diaminoheptanedioate + Succinate  (cytosol)
   Genes: WP_061503543.1

11. Diaminopimelate epimerase (DAPE), EC 5.1.1.7
   LL-2,6-Diaminoheptanedioate <-> Meso-2,6-Diaminoheptanedioate  (cytosol)
   Genes: WP_061501787.1

12. Diaminopimelate decarboxylase (DAPDC), EC 4.1.1.20
   Meso-2,6-Diaminoheptanedioate + H+ -> CO2 + L-Lysine  (cytosol)
   Genes: WP_061500682.1

13. Lysine decarboxylase (LYSDC), EC 4.1.1.18
   H+ + L-Lysine -> 1,5-Diaminopentane + CO2  (cytosol)
   Genes: WP_061503402.1

Genes: WP_061496137.1, WP_061495591.1, WP_061495747.1, WP_082792904.1, WP_061500682.1, WP_061501787.1, WP_082793051.1, WP_061495751.1, WP_061500262.1, WP_061502217.1, WP_061503402.1, WP_061503543.1, WP_061503540.1, WP_061500553.1, WP_061503541.1, WP_061503014.1